Organism: Eucalyptus grandis
Source: MapMan bin assignment (PLAZA 5.0)

Genes assigned to this bin (2):
- LOC104433167 (fructose-bisphosphate aldolase 3, chloroplastic)
- LOC104453379 (fructose-bisphosphate aldolase 1, chloroplastic)

MapMan bin: Carbohydrate metabolism > plastidial glycolysis > fructose-1,6-bisphosphate aldolase
Identifier: 3.12.2
Parent bin: Carbohydrate metabolism > plastidial glycolysis
